Amino acid metabolism > degradation > gamma-aminobutyrate (GABA) > gamma-hydroxybutyrate formation > bifunctional gamma-hydroxybutyrate dehydrogenase and glyoxylate reductase
Chenopodium quinoa, MapMan bin assignment (PLAZA 5.0)

Identifier: 4.2.2.3.1
Parent bin: Amino acid metabolism > degradation > gamma-aminobutyrate (GABA) > gamma-hydroxybutyrate formation

Genes assigned to this bin (4):
LOC110700238, LOC110684333, AUR62038153, LOC110727491
